Organism: Actinoplanes friuliensis DSM 7358. Proteins placed by automatic annotation (unreviewed entries).

Other members. Genes: AFR_14765 (U5VZU1)

Pathway: xylan degradation (glycan degradation) in Actinoplanes friuliensis DSM 7358.
